FLT4
Organism: Gallus gallus

Ligands in cell-cell communication lists:
- VEGFC: listed by ConnectomeDB2025; inferred from the human pair; PMID 12881528, 16530705, 27159393, 8617204, 8700872
- VEGFD: listed by ConnectomeDB2025; inferred from the human pair; PMID 21148085, 9435229